Organism: Mus musculus (translated from human by orthology)

Regulation collected from pathway and interaction resources:
- Phosphorylation at Ser326 by Csnk1d [PhosphoSite, REACH, SIGNOR; PMID 24318128]
- Phosphorylation at Tyr397 by Src [PhosphoSite]
- Phosphorylation at Tyr398 by Src [PhosphoSite]

Target: Mtss1
Identifier: Q8R1S4
Protein name: Protein MTSS 1